Hydrolases: acting on carbon-nitrogen bonds, other than peptide bonds (EC 3.5) in the metabolic network rhea_STAA8 of Staphylococcus aureus (strain NCTC 8325 / PS 47)

- glutaminase: L-glutamine + H2O <=> NH4(+) + L-glutamate [generic compartment 1]. Genes: SAOUHSC_00500 or SAOUHSC_01012 or pyrG. EC 3.5.1.2, 6.3.4.2, 4.3.3.6
- aminopyrimidine aminohydrolase: 4-amino-5-hydroxymethyl-2-methylpyrimidine + H(+) + 5-(2-hydroxyethyl)-4-methylthiazole <=> thiamine + H2O [generic compartment 1]. Genes: SAOUHSC_02331. EC 3.5.99.2
- aminopyrimidine aminohydrolase: 4-amino-5-hydroxymethyl-2-methylpyrimidine + NH4(+) <=> 4-amino-5-aminomethyl-2-methylpyrimidine + H2O [generic compartment 1]. Genes: SAOUHSC_02331. EC 3.5.99.2
- arginine deiminase: NH4(+) + L-citrulline <=> L-arginine + H2O [generic compartment 1]. Genes: SAOUHSC_02969. EC 3.5.3.6
- protein deglycase: L-arginyl-[protein] + lactate <=> N(omega)-(1-hydroxy-2-oxopropyl)-L-arginyl-[protein] + H2O [generic compartment 1]. Genes: SAOUHSC_00533. EC 3.5.1.124
- protein deglycase: N(6)-(1-hydroxy-2-oxopropyl)-L-lysyl-[protein] + H2O <=> L-lysyl-[protein] + lactate [generic compartment 1]. Genes: SAOUHSC_00533. EC 3.5.1.124
- protein deglycase: L-cysteinyl-[protein] + lactate <=> S-(1-hydroxy-2-oxopropyl)-L-cysteinyl-[protein] + H2O [generic compartment 1]. Genes: SAOUHSC_00533. EC 3.5.1.124
- protein deglycase: L-arginyl-[protein] + glycolate <=> N(omega)-(1-hydroxy-2-oxoethyl)-L-arginyl-[protein] + H2O [generic compartment 1]. Genes: SAOUHSC_00533. EC 3.5.1.124
- protein deglycase: N(6)-(1-hydroxy-2-oxoethyl)-L-lysyl-[protein] + H2O <=> L-lysyl-[protein] + glycolate [generic compartment 1]. Genes: SAOUHSC_00533. EC 3.5.1.124
- protein deglycase: L-cysteinyl-[protein] + glycolate <=> S-(1-hydroxy-2-oxoethyl)-L-cysteinyl-[protein] + H2O [generic compartment 1]. Genes: SAOUHSC_00533. EC 3.5.1.124
- IMP cyclohydrolase: IMP + H2O <=> 5-formamido-1-(5-phospho-D-ribosyl)imidazole-4-carboxamide [generic compartment 1]. Genes: purH. EC 3.5.4.10, 2.1.2.3
- methenyltetrahydrofolate cyclohydrolase: (6R)-10-formyltetrahydrofolate + H(+) <=> (6R)-5,10-methenyltetrahydrofolate + H2O [generic compartment 1]. Genes: SAOUHSC_01007. EC 3.5.4.9
- urease: hydrogencarbonate + 2 NH4(+) <=> urea + H(+) + 2 H2O [generic compartment 1]. Genes: ureC or ureB or ureA. EC 3.5.1.5
- glucosamine-6-phosphate deaminase: beta-D-fructose 6-phosphate + NH4(+) <=> alpha-D-glucosamine 6-phosphate + H2O [generic compartment 1]. Genes: SAOUHSC_00552. EC 3.5.99.6
- 5-oxoprolinase (ATP-hydrolyzing): ADP + H(+) + L-glutamate + phosphate <=> ATP + 5-oxo-L-proline + 2 H2O [generic compartment 1]. Genes: SAOUHSC_01708. EC 3.5.2.9
- imidazolonepropionase: 4-imidazolone-5-propanoate + H2O <=> N-formimidoyl-L-glutamate [generic compartment 1]. Genes: SAOUHSC_02606. EC 3.5.2.7
- GTP cyclohydrolase I: GTP + H2O <=> 7,8-dihydroneopterin 3'-triphosphate + H(+) + formate [generic compartment 1]. Genes: SAOUHSC_00549. EC 3.5.4.16
- formimidoylglutamase: formamide + L-glutamate <=> N-formimidoyl-L-glutamate + H2O [generic compartment 1]. Genes: SAOUHSC_02610. EC 3.5.3.8
